Organism: Methanogenium organophilum DSM 3596, genome GCF_026684035.1 (Euryarchaeota); 3 of 12 orthologous groups of one pathway present.

- MenH, 2-succinyl-6-hydroxy-2,4-cyclohexadiene-1-carboxylate synthase (COG0596; EC 4.2.99.20): OU421_RS01515 (WP_268186828.1, 285 aa), OU421_RS04800 (WP_268187473.1, 316 aa), OU421_RS04825 (WP_268187478.1, 225 aa), OU421_RS05245 (WP_268187557.1, 241 aa), OU421_RS11250 (WP_268186188.1, 289 aa)
- MenE/FadK, O-succinylbenzoic acid-CoA ligase (COG0318; EC 6.2.1.26): OU421_RS09555 (WP_268185871.1, 507 aa), OU421_RS12465 (WP_268186428.1, 489 aa), OU421_RS12585 (WP_268186452.1, 566 aa)
- MenA, 1,4-dihydroxy-2-naphthoate polyprenyltransferase (COG1575; EC 2.5.1.74): OU421_RS08895 (WP_268185747.1, 336 aa)
Not found in this genome: MenF (COG1169), MenD (COG1165), MenC (COG1441), MenB (COG0447), FadM (COG0824), MqnA (COG1427), Add (COG1816), MtnN (COG0775), MqnD (COG2107)

Pathway or system: Menaquinone biosynthesis.
